ABC transporters - Lepisosteus oculatus (spotted gar)
KEGG pathway loc02010
Organism: Lepisosteus oculatus (spotted gar) (Eukaryotes > Animals > Fishes > other Actinopterygii)
Projected from a reference pathway through KEGG orthologs, so not all of it need apply to this organism.
Class: Environmental Information Processing > Membrane transport

## Genes
* cftr (102683805): cystic fibrosis transmembrane conductance regulator [K05031; EC 5.6.1.6]
* abcc8 (102684969): ATP-binding cassette subfamily C (CFTR/MRP) member 8 [K05032]
* abcc9 (102697365): ATP-binding cassette subfamily C (CFTR/MRP) member 9 [K05033]
* 102683509: ATP-binding cassette, subfamily A (ABC1), member 1 [K05641]
* abca7 (102685889): ATP-binding cassette, subfamily A (ABC1), member 1 [K05641]
* abca1b (102689923): ATP-binding cassette, subfamily A (ABC1), member 1 [K05641]
* abca2 (102693455): ATP-binding cassette, subfamily A (ABC1), member 2 [K05642]
* abca3b (102694959): ATP-binding cassette, subfamily A (ABC1), member 3 [K05643]
* abca12 (102686157): ATP-binding cassette, subfamily A (ABC1), member 12 [K05646]
* abca5 (102691423): ATP-binding cassette, subfamily A (ABC1), member 5 [K05648]
* abcb8 (102693627): ATP-binding cassette, subfamily B (MDR/TAP), member 8 [K05655]
* abcb9 (102685015): ATP-binding cassette sub-family B member 9 isoform X1 [K05656]
* abcb10 (102694634): ATP-binding cassette, subfamily B (MDR/TAP), member 10 [K05657]
* 102694833: ATP-binding cassette, subfamily B (MDR/TAP), member 10 [K05657]
* abcb4 (102692026): multidrug resistance protein 1 [K05658; EC 7.6.2.2]
* abcb5 (102695935): ATP-binding cassette, subfamily B (MDR/TAP), member 5 [K05660]
* abcb6a (102694269): ATP-binding cassette, subfamily B (MDR/TAP), member 6 [K05661]
* abcb7 (102689186): ATP-binding cassette, subfamily B (MDR/TAP), member 7 [K05662]
* abcc1 (102683198): multidrug resistance-associated protein 1-like isoform X1 [K05665; EC 7.6.2.3]
* 102689888: multidrug resistance-associated protein 1-like [K05665; EC 7.6.2.3]
* abcc2 (102686132): ATP-binding cassette, subfamily C (CFTR/MRP), member 2 [K05666]
* abcc3 (102686887): ATP-binding cassette, subfamily C (CFTR/MRP), member 3 [K05667]
* abcc5 (102686081): ATP-binding cassette, subfamily C (CFTR/MRP), member 5 [K05668]
* 102690336: ATP-binding cassette, subfamily C (CFTR/MRP), member 5 [K05668]
* 102693938: ATP-binding cassette, subfamily C (CFTR/MRP), member 13 [K05670]
* abcc12 (102698582): ATP-binding cassette, subfamily C (CFTR/MRP), member 12 [K05672]
* abcc4 (102683680): ATP-binding cassette, subfamily C (CFTR/MRP), member 4 [K05673]
* abcc10 (102682663): ATP-binding cassette, subfamily C (CFTR/MRP), member 10 [K05674]
* abcd1 (107078011): ATP-binding cassette sub-family D member 1-like [K05675; EC 7.6.2.4]
* abcd2 (102683806): ATP-binding cassette sub-family D member 2 [K05676; EC 7.6.2.4]
* abcd3a (102687287): ATP-binding cassette sub-family D member 3 [K05677; EC 7.6.2.4]
* abcd4 (102690602): ATP-binding cassette sub-family D member 4 [K05678; EC 7.6.2.8]
* abcg1 (102694467): ATP-binding cassette, subfamily G (WHITE), member 1 [K05679]
* abcg4 (102694581): ATP-binding cassette, subfamily G (WHITE), member 4 [K05680]
* abcg5 (102690634): ATP-binding cassette, subfamily G (WHITE), member 5 (sterolin 1) [K05683]
* abcg8 (102690434): ATP-binding cassette, subfamily G (WHITE), member 8 (sterolin 2) [K05684]
